MapMan bin: Cytoskeleton organisation
Species: Cucumis sativus L.
Database: MapMan bin assignment (PLAZA 5.0)
Identifier: 20
Child terms with annotated genes: Cytoskeleton organisation > microtubular network (102); Cytoskeleton organisation > microfilament network (92); Cytoskeleton organisation > actin and tubulin folding (23); Cytoskeleton organisation > nuclear dynamics (13); Cytoskeleton organisation > plastid movement (12); Cytoskeleton organisation > cytoskeleton-plasma membrane-cell wall interface (5); Cytoskeleton organisation > endoplasmic reticulum-cytoskeleton-plasma membrane interface (7)

Cytoskeleton organisation > microtubular network (102):
CsaV3_1G003530, CsaV3_1G004510, CsaV3_1G005310, CsaV3_1G006890, CsaV3_1G007130, CsaV3_1G011320, CsaV3_1G024160, CsaV3_1G029130, CsaV3_1G030890, CsaV3_1G033760, CsaV3_1G037170, CsaV3_1G038470, CsaV3_1G039610, CsaV3_1G043050, CsaV3_1G043560, CsaV3_1G045180, CsaV3_1G045490, CsaV3_2G003950, CsaV3_2G005260, CsaV3_2G007630, CsaV3_2G010390, CsaV3_2G012640, CsaV3_2G013020, CsaV3_2G014220, CsaV3_2G015170,
CsaV3_2G024570, CsaV3_2G025180, CsaV3_2G025940, CsaV3_2G029280, CsaV3_2G029570, CsaV3_2G029620, CsaV3_2G035590, CsaV3_3G000080, CsaV3_3G003930, CsaV3_3G004460, CsaV3_3G008430, CsaV3_3G009580, CsaV3_3G009970, CsaV3_3G015910, CsaV3_3G017640, CsaV3_3G022850, CsaV3_3G023290, CsaV3_3G027310, CsaV3_3G034310, CsaV3_3G034910, CsaV3_3G035550, CsaV3_3G037420, CsaV3_3G038240, CsaV3_3G039730, CsaV3_3G040260,
CsaV3_3G041090, CsaV3_3G043190, CsaV3_3G046420, CsaV3_3G047980, CsaV3_4G000060, CsaV3_4G001020, CsaV3_4G005820, CsaV3_4G005890, CsaV3_4G007670, CsaV3_4G010070, CsaV3_4G017500, CsaV3_4G022100, CsaV3_4G022110, CsaV3_4G024680, CsaV3_4G025920, CsaV3_4G027820, CsaV3_4G030980, CsaV3_4G031280, CsaV3_4G034010, CsaV3_4G034600, CsaV3_5G002790, CsaV3_5G002840, CsaV3_5G003600, CsaV3_5G004730, CsaV3_5G026000,
CsaV3_5G026790, CsaV3_5G027690, CsaV3_6G000140, CsaV3_6G001430, CsaV3_6G006820, CsaV3_6G015340, CsaV3_6G022300, CsaV3_6G033710, CsaV3_6G034240, CsaV3_6G034290, CsaV3_6G034470, CsaV3_6G035940, CsaV3_6G036700, CsaV3_6G043540, CsaV3_6G044510, CsaV3_6G044610, CsaV3_6G045040, CsaV3_6G050790, CsaV3_7G000280, CsaV3_7G000390, CsaV3_7G007680, CsaV3_7G021510, CsaV3_7G021840, CsaV3_7G026900, CsaV3_7G031550,
CsaV3_7G033280, CsaV3_UNG147160

Cytoskeleton organisation > microfilament network (92):
CsaV3_1G002600, CsaV3_5G026650, CsaV3_6G016270, CsaV3_3G004520, CsaV3_7G023520, CsaV3_1G005710, CsaV3_3G011790, CsaV3_6G053200, CsaV3_2G001780, CsaV3_3G017120, CsaV3_5G030720, CsaV3_5G008050, CsaV3_1G040730, CsaV3_3G039310, CsaV3_3G030240, CsaV3_4G027430, CsaV3_2G018090, CsaV3_4G029360, CsaV3_6G037940, CsaV3_1G033340, CsaV3_4G036920, CsaV3_2G003900, CsaV3_3G035040, CsaV3_1G040360, CsaV3_4G036600,
CsaV3_1G045950, CsaV3_6G001140, CsaV3_3G019770, CsaV3_2G011130, CsaV3_5G039300, CsaV3_6G041900, CsaV3_1G033580, CsaV3_1G028880, CsaV3_1G031760, CsaV3_5G031960, CsaV3_2G008570, CsaV3_5G014600, CsaV3_3G011500, CsaV3_6G037150, CsaV3_3G013000, CsaV3_2G013610, CsaV3_5G012860, CsaV3_1G028330, CsaV3_3G022330, CsaV3_1G046230, CsaV3_1G004810, CsaV3_1G038870, CsaV3_3G048010, CsaV3_3G023480, CsaV3_2G035270,
CsaV3_6G007240, CsaV3_2G016290, CsaV3_2G014670, CsaV3_1G041970, CsaV3_2G015980, CsaV3_3G022810, CsaV3_5G029000, CsaV3_4G024760, CsaV3_3G008500, CsaV3_3G038800, CsaV3_2G001790, CsaV3_4G026650, CsaV3_4G011660, CsaV3_2G003850, CsaV3_6G013230, CsaV3_7G026980, CsaV3_6G037140, CsaV3_6G036300, CsaV3_3G009000, CsaV3_2G006740, CsaV3_7G027820, CsaV3_7G026850, CsaV3_3G006880, CsaV3_5G026390, CsaV3_6G037130,
CsaV3_1G024140, CsaV3_1G008080, CsaV3_5G028320, CsaV3_2G003270, CsaV3_6G044750, CsaV3_7G002890, CsaV3_5G029830, CsaV3_3G030300, CsaV3_2G033980, CsaV3_3G018320, CsaV3_6G031920, CsaV3_3G044360, CsaV3_5G004630, CsaV3_7G006090, CsaV3_6G004830, CsaV3_7G031590, CsaV3_4G024970

Cytoskeleton organisation > actin and tubulin folding (23):
CsaV3_6G006310, CsaV3_2G009230, CsaV3_1G006990, CsaV3_3G015280, CsaV3_4G027840, CsaV3_1G032650, CsaV3_2G004010, CsaV3_UNG223580, CsaV3_6G006410, CsaV3_UNG160200, CsaV3_5G038350, CsaV3_1G044090, CsaV3_UNG120970, CsaV3_3G043280, CsaV3_5G020730, CsaV3_1G028890, CsaV3_5G039190, CsaV3_2G001340, CsaV3_2G010520, CsaV3_2G025080, CsaV3_4G004590, CsaV3_1G041990, CsaV3_6G046260

Cytoskeleton organisation > nuclear dynamics (13):
CsaV3_2G007300 CsaV3_2G033260 CsaV3_3G003800 CsaV3_3G047060 CsaV3_4G009900 CsaV3_4G013310 CsaV3_5G001880 CsaV3_5G018810 CsaV3_5G028920 CsaV3_5G039060 CsaV3_5G039600 CsaV3_6G004570 CsaV3_6G044430

Cytoskeleton organisation > plastid movement (12):
CsaV3_1G040090, CsaV3_1G040110, CsaV3_2G033850, CsaV3_3G044920, CsaV3_4G034290, CsaV3_4G037550, CsaV3_5G001890, CsaV3_5G033910, CsaV3_6G032110, CsaV3_6G045040, CsaV3_UNG050360, CsaV3_UNG050380

Cytoskeleton organisation > cytoskeleton-plasma membrane-cell wall interface (5):
CsaV3_2G014410 CsaV3_7G023240 CsaV3_2G017620 CsaV3_6G007060 CsaV3_4G002720

Cytoskeleton organisation > endoplasmic reticulum-cytoskeleton-plasma membrane interface (7):
- CsaV3_1G039440
- CsaV3_3G014090
- CsaV3_6G009220
- CsaV3_5G004190
- CsaV3_2G004540
- CsaV3_1G039480
- CsaV3_3G002350
